# Phenylalanine, tyrosine and tryptophan biosynthesis - Streptococcus uberis
KEGG pathway sub00400
Organism: Streptococcus uberis (Prokaryotes > Bacteria > Bacilli > Streptococcus)
Projected from a reference pathway through KEGG orthologs, so not all of it need apply to this organism.
Class: Metabolism > Amino acid metabolism

Shikimate pathway, phosphoenolpyruvate + erythrose-4P => chorismate (module M00022, partly present)
1. Phosphoenolpyruvate + D-Erythrose 4-phosphate => 2-Dehydro-3-deoxy-D-arabino-heptonate 7-phosphate. Reaction R01826. No gene is listed for this step.
2. 2-Dehydro-3-deoxy-D-arabino-heptonate 7-phosphate => 3-Dehydroquinate. Reaction R03083. No gene is listed for this step.
3. 3-Dehydroquinate <=> 3-Dehydroshikimate. 3-Dehydroquinate <=> 3-Dehydroshikimate + H2O (R03084, EC 4.2.1.10). Catalysed by 3-dehydroquinate dehydratase I: aroD (SUB0716), aroD (SUB1361).
4. 3-Dehydroshikimate <=> Shikimate. Reaction R02413. No gene is listed for this step.
5. Shikimate => Shikimate 3-phosphate. ATP + Shikimate <=> ADP + Shikimate 3-phosphate (R02412, EC 2.7.1.71). Catalysed by shikimate kinase: aroK (SUB1191).
6. Shikimate 3-phosphate <=> 5-O-(1-Carboxyvinyl)-3-phosphoshikimate. Phosphoenolpyruvate + Shikimate 3-phosphate <=> Orthophosphate + 5-O-(1-Carboxyvinyl)-3-phosphoshikimate (R03460, EC 2.5.1.19). Catalysed by 3-phosphoshikimate 1-carboxyvinyltransferase: aroA (SUB1192).
7. 5-O-(1-Carboxyvinyl)-3-phosphoshikimate => Chorismate. 5-O-(1-Carboxyvinyl)-3-phosphoshikimate <=> Chorismate + Orthophosphate (R01714, EC 4.2.3.5). Catalysed by chorismate synthase: aroF (SUB0717).

Further reactions
Chorismate <=> Prephenate (R01715, EC 5.4.99.5). Catalysed by chorismate mutase: SUB0642.
Phenylpyruvate <=> L-Phenylalanine. L-Phenylalanine + 2-Oxoglutarate <=> Phenylpyruvate + L-Glutamate (R00694, EC 2.6.1.9). Catalysed by histidinol-phosphate aminotransferase: hisC (SUB0639).
3-(4-Hydroxyphenyl)pyruvate <=> L-Tyrosine. L-Tyrosine + 2-Oxoglutarate <=> 3-(4-Hydroxyphenyl)pyruvate + L-Glutamate (R00734, EC 2.6.1.9). Catalysed by histidinol-phosphate aminotransferase: hisC.

Compounds on the reference map, across all species
Phosphoenolpyruvate; L-Tryptophan; L-Phenylalanine; L-Tyrosine; Anthranilate; 5-Phospho-alpha-D-ribose 1-diphosphate; Phenylpyruvate; 3,4-Dihydroxybenzoate; Chorismate; Prephenate; D-Erythrose 4-phosphate; Quinate; D-Fructose 1,6-bisphosphate; L-Aspartate 4-semialdehyde; Indole; Shikimate; 3-Hydroxybenzoate; L-Arogenate; 3-Dehydroquinate; D-Fructose 1-phosphate; 3-(4-Hydroxyphenyl)pyruvate; 5-O-(1-Carboxyvinyl)-3-phosphoshikimate; 1-(2-Carboxyphenylamino)-1-deoxy-D-ribulose 5-phosphate; 3-Dehydroshikimate; Shikimate 3-phosphate; Indoleglycerol phosphate; N-(5-Phospho-D-ribosyl)anthranilate; 2-Dehydro-3-deoxy-D-arabino-heptonate 7-phosphate; 6-Deoxy-5-ketofructose 1-phosphate; 2-Amino-3,7-dideoxy-D-threo-hept-6-ulosonic acid; L-Homophenylalanine; 2-Oxo-4-phenylbutyric acid; 2-Benzylmalic acid; 3-Benzylmalic acid; (4R,5R)-4,5-Dihydroxycyclohexa-1(6),2-diene-1-carboxylate

Related pathways
Glycolysis / Gluconeogenesis; Pentose phosphate pathway; Ubiquinone and other terpenoid-quinone biosynthesis; Tyrosine metabolism; Phenylalanine metabolism; Benzoate degradation; Tryptophan metabolism; Carbon fixation by Calvin cycle; Folate biosynthesis
